Alanine, aspartate and glutamate metabolism in Lelliottia amnigena
Subsystem of Lelliottia_amnigena_S43_bc43__testmultiplegenomes_RAST_fbamodel_SEED_model (TheMEMOLab/SalmonMicrobialGenomeAtlas_SMGA), a genome-scale metabolic model of Lelliottia amnigena. It holds 19 reactions and 80 genes.
The model file names no subsystems; reactions are grouped by the subsystem or pathway that their identifiers have in BiGG, VMH, KEGG or MetaCyc, so a group may be only a fragment of its pathway.

- H2O + 2 ATP + CO2 + NH3 → 2 ADP + Phosphate + 3 H+ + Carbamoylphosphate in the cytosol_0. Carbon dioxide ammonia ligase ADP forming carbamate phosphorylating (EC 6.3.4.16, 6.3.4.16-), encoded by Lelliottia_amnigena_S43_bc43__testmultiplegenomes.RAST.CDS.3232 or Lelliottia_amnigena_S43_bc43__testmultiplegenomes.RAST.CDS.3233.
- 2 H2O + NADP + 1-Pyrroline-5-carboxylate ⇌ NADPH + L-Glutamate + H+ in the cytosol_0. S 1 pyrroline 5 carboxylate NADP plus oxidoreductase (EC 1.5.1.12), encoded by Lelliottia_amnigena_S43_bc43__testmultiplegenomes.RAST.CDS.7180 or Lelliottia_amnigena_S43_bc43__testmultiplegenomes.RAST.CDS.7176 or Lelliottia_amnigena_S43_bc43__testmultiplegenomes.RAST.CDS.7174 or Lelliottia_amnigena_S43_bc43__testmultiplegenomes.RAST.CDS.7173 or Lelliottia_amnigena_S43_bc43__testmultiplegenomes.RAST.CDS.7178 or Lelliottia_amnigena_S43_bc43__testmultiplegenomes.RAST.CDS.7175 or Lelliottia_amnigena_S43_bc43__testmultiplegenomes.RAST.CDS.7179 or Lelliottia_amnigena_S43_bc43__testmultiplegenomes.RAST.CDS.7177.
- 2-Oxoglutarate + L-Alanine ⇌ Pyruvate + L-Glutamate in the cytosol_0. L-Alanine:2-oxoglutarate aminotransferase (EC 2.6.1.2), encoded by (Lelliottia_amnigena_S43_bc43__testmultiplegenomes.RAST.CDS.2580 or Lelliottia_amnigena_S43_bc43__testmultiplegenomes.RAST.CDS.2581 or Lelliottia_amnigena_S43_bc43__testmultiplegenomes.RAST.CDS.2579 or Lelliottia_amnigena_S43_bc43__testmultiplegenomes.RAST.CDS.2582) or Lelliottia_amnigena_S43_bc43__testmultiplegenomes.RAST.CDS.1371.
- L-Glutamine + D-fructose-6-phosphate ⇌ L-Glutamate + D-Glucosamine phosphate in the cytosol_0. L glutamine D fructose 6 phosphate isomerase deaminating (EC 2.6.1.16), encoded by Lelliottia_amnigena_S43_bc43__testmultiplegenomes.RAST.CDS.5091 or Lelliottia_amnigena_S43_bc43__testmultiplegenomes.RAST.CDS.5092.
- 2-Oxoglutarate + GABA ⇌ L-Glutamate + 4-Oxobutanoate in the cytosol_0. 4-Aminobutanoate:2-oxoglutarate aminotransferase (EC 2.6.1.19), encoded by Lelliottia_amnigena_S43_bc43__testmultiplegenomes.RAST.CDS.4576.
- ATP + NH3 + L-Glutamate → ADP + Phosphate + L-Glutamine + H+ in the cytosol_0. L-Glutamate:ammonia ligase (ADP-forming) (EC 6.3.1.2), encoded by Lelliottia_amnigena_S43_bc43__testmultiplegenomes.RAST.CDS.5026 or Lelliottia_amnigena_S43_bc43__testmultiplegenomes.RAST.CDS.5027.
- H2O + ATP + L-Aspartate + L-Glutamine → PPi + AMP + L-Glutamate + 2 H+ + L-Asparagine in the cytosol_0. L-aspartate:L-glutamine amido-ligase (AMP-forming) (EC 6.3.5.4), encoded by Lelliottia_amnigena_S43_bc43__testmultiplegenomes.RAST.CDS.6545 or Lelliottia_amnigena_S43_bc43__testmultiplegenomes.RAST.CDS.6546.
- H2O + NADP + L-Glutamate ⇌ NADPH + NH3 + 2-Oxoglutarate + H+ in the cytosol_0. L-Glutamate:NADP+ oxidoreductase (deaminating) (EC 1.4.1.3, 1.4.1.4), encoded by (Lelliottia_amnigena_S43_bc43__testmultiplegenomes.RAST.CDS.4157 or Lelliottia_amnigena_S43_bc43__testmultiplegenomes.RAST.CDS.4154 or Lelliottia_amnigena_S43_bc43__testmultiplegenomes.RAST.CDS.4160 or Lelliottia_amnigena_S43_bc43__testmultiplegenomes.RAST.CDS.4152 or Lelliottia_amnigena_S43_bc43__testmultiplegenomes.RAST.CDS.4159 or Lelliottia_amnigena_S43_bc43__testmultiplegenomes.RAST.CDS.4155 or Lelliottia_amnigena_S43_bc43__testmultiplegenomes.RAST.CDS.4156 or Lelliottia_amnigena_S43_bc43__testmultiplegenomes.RAST.CDS.4151 or Lelliottia_amnigena_S43_bc43__testmultiplegenomes.RAST.CDS.4150 or Lelliottia_amnigena_S43_bc43__testmultiplegenomes.RAST.CDS.4153 or Lelliottia_amnigena_S43_bc43__testmultiplegenomes.RAST.CDS.4158) or Lelliottia_amnigena_S43_bc43__testmultiplegenomes.RAST.CDS.4161 or (Lelliottia_amnigena_S43_bc43__testmultiplegenomes.RAST.CDS.7473 or Lelliottia_amnigena_S43_bc43__testmultiplegenomes.RAST.CDS.7476 or Lelliottia_amnigena_S43_bc43__testmultiplegenomes.RAST.CDS.7475 or Lelliottia_amnigena_S43_bc43__testmultiplegenomes.RAST.CDS.7474).
- 2-Oxoglutarate + L-Aspartate ⇌ L-Glutamate + Oxaloacetate in the cytosol_0. L-Aspartate:2-oxoglutarate aminotransferase (EC 2.6.1.1), encoded by (Lelliottia_amnigena_S43_bc43__testmultiplegenomes.RAST.CDS.3036 or Lelliottia_amnigena_S43_bc43__testmultiplegenomes.RAST.CDS.3034 or Lelliottia_amnigena_S43_bc43__testmultiplegenomes.RAST.CDS.3035) or (Lelliottia_amnigena_S43_bc43__testmultiplegenomes.RAST.CDS.196 or Lelliottia_amnigena_S43_bc43__testmultiplegenomes.RAST.CDS.195) or (Lelliottia_amnigena_S43_bc43__testmultiplegenomes.RAST.CDS.6433 or Lelliottia_amnigena_S43_bc43__testmultiplegenomes.RAST.CDS.6205 or Lelliottia_amnigena_S43_bc43__testmultiplegenomes.RAST.CDS.7015 or Lelliottia_amnigena_S43_bc43__testmultiplegenomes.RAST.CDS.6206 or Lelliottia_amnigena_S43_bc43__testmultiplegenomes.RAST.CDS.1449 or Lelliottia_amnigena_S43_bc43__testmultiplegenomes.RAST.CDS.7016 or Lelliottia_amnigena_S43_bc43__testmultiplegenomes.RAST.CDS.5444 or Lelliottia_amnigena_S43_bc43__testmultiplegenomes.RAST.CDS.5443 or Lelliottia_amnigena_S43_bc43__testmultiplegenomes.RAST.CDS.6187 or Lelliottia_amnigena_S43_bc43__testmultiplegenomes.RAST.CDS.6432).
- NADP + 2 L-Glutamate ⇌ NADPH + 2-Oxoglutarate + L-Glutamine + H+ in the cytosol_0. L-Glutamate:NADP+ oxidoreductase (transaminating) (EC 1.4.1.13), encoded by (Lelliottia_amnigena_S43_bc43__testmultiplegenomes.RAST.CDS.4157 or Lelliottia_amnigena_S43_bc43__testmultiplegenomes.RAST.CDS.4152 or Lelliottia_amnigena_S43_bc43__testmultiplegenomes.RAST.CDS.4160 or Lelliottia_amnigena_S43_bc43__testmultiplegenomes.RAST.CDS.4154 or Lelliottia_amnigena_S43_bc43__testmultiplegenomes.RAST.CDS.4159 or Lelliottia_amnigena_S43_bc43__testmultiplegenomes.RAST.CDS.4155 or Lelliottia_amnigena_S43_bc43__testmultiplegenomes.RAST.CDS.4151 or Lelliottia_amnigena_S43_bc43__testmultiplegenomes.RAST.CDS.4150 or Lelliottia_amnigena_S43_bc43__testmultiplegenomes.RAST.CDS.4156 or Lelliottia_amnigena_S43_bc43__testmultiplegenomes.RAST.CDS.4153 or Lelliottia_amnigena_S43_bc43__testmultiplegenomes.RAST.CDS.4158) and Lelliottia_amnigena_S43_bc43__testmultiplegenomes.RAST.CDS.4161.
- H2O + L-Glutamine → NH3 + L-Glutamate in the cytosol_0. L-Glutamine amidohydrolase (EC 3.5.1.2, 3.5.1.38, 6.3.5.4), encoded by (Lelliottia_amnigena_S43_bc43__testmultiplegenomes.RAST.CDS.1535 or Lelliottia_amnigena_S43_bc43__testmultiplegenomes.RAST.CDS.1536 or Lelliottia_amnigena_S43_bc43__testmultiplegenomes.RAST.CDS.1537) or Lelliottia_amnigena_S43_bc43__testmultiplegenomes.RAST.CDS.5581 or Lelliottia_amnigena_S43_bc43__testmultiplegenomes.RAST.CDS.5580.
- H2O + L-Asparagine → NH3 + L-Aspartate in the cytosol_0. L-Asparagine amidohydrolase (EC 3.5.1.1, 3.5.1.38), encoded by Lelliottia_amnigena_S43_bc43__testmultiplegenomes.RAST.CDS.7456 or Lelliottia_amnigena_S43_bc43__testmultiplegenomes.RAST.CDS.7457.
- H2O + O2 + L-Aspartate → NH3 + H2O2 + Oxaloacetate in the cytosol_0. L-Aspartic acid:oxygen oxidoreductase (deaminating) (EC 1.4.3.16, 1.4.3.2), encoded by Lelliottia_amnigena_S43_bc43__testmultiplegenomes.RAST.CDS.2870 or Lelliottia_amnigena_S43_bc43__testmultiplegenomes.RAST.CDS.2871.
- ATP + NH3 + L-Aspartate → PPi + AMP + 2 H+ + L-Asparagine in the cytosol_0. L-Aspartate:ammonia ligase (AMP-forming) (EC 6.3.1.1, 6.3.5.4), encoded by Lelliottia_amnigena_S43_bc43__testmultiplegenomes.RAST.CDS.5062.
- ATP + L-Aspartate + Citrulline → PPi + AMP + 2 H+ + L-Argininosuccinate in the cytosol_0. L-Citrulline:L-aspartate ligase (AMP-forming) (EC 6.3.4.5), encoded by Lelliottia_amnigena_S43_bc43__testmultiplegenomes.RAST.CDS.4044 or Lelliottia_amnigena_S43_bc43__testmultiplegenomes.RAST.CDS.4043.
- L-Argininosuccinate ⇌ L-Arginine + Fumarate in the cytosol_0. 2 Nomega L argininosuccinate arginine lyase fumarate forming (EC 4.3.2.1), encoded by Lelliottia_amnigena_S43_bc43__testmultiplegenomes.RAST.CDS.4916 or Lelliottia_amnigena_S43_bc43__testmultiplegenomes.RAST.CDS.4915.
- L-Aspartate ⇌ NH3 + Fumarate in the cytosol_0. L-Aspartate ammonia-lyase (EC 3.5.1.38, 4.3.1.1), encoded by Lelliottia_amnigena_S43_bc43__testmultiplegenomes.RAST.CDS.99.
- H2O + NADP + 4-Oxobutanoate → NADPH + Succinate + 2 H+ in the cytosol_0. Succinate-semialdehyde:NADP+ oxidoreductase (EC 1.2.1.16, 1.2.1.79), encoded by Lelliottia_amnigena_S43_bc43__testmultiplegenomes.RAST.CDS.4187 or Lelliottia_amnigena_S43_bc43__testmultiplegenomes.RAST.CDS.4186 or Lelliottia_amnigena_S43_bc43__testmultiplegenomes.RAST.CDS.4185 or Lelliottia_amnigena_S43_bc43__testmultiplegenomes.RAST.CDS.4188.
- H2O + NAD + 4-Oxobutanoate → NADH + Succinate + 2 H+ in the cytosol_0. Succinate-semialdehyde:NAD+ oxidoreductase (EC 1.2.1.16, 1.2.1.24), encoded by Lelliottia_amnigena_S43_bc43__testmultiplegenomes.RAST.CDS.5455 or Lelliottia_amnigena_S43_bc43__testmultiplegenomes.RAST.CDS.1528 or Lelliottia_amnigena_S43_bc43__testmultiplegenomes.RAST.CDS.1529 or Lelliottia_amnigena_S43_bc43__testmultiplegenomes.RAST.CDS.5456 or Lelliottia_amnigena_S43_bc43__testmultiplegenomes.RAST.CDS.5454 or Lelliottia_amnigena_S43_bc43__testmultiplegenomes.RAST.CDS.1530 or Lelliottia_amnigena_S43_bc43__testmultiplegenomes.RAST.CDS.1527 or Lelliottia_amnigena_S43_bc43__testmultiplegenomes.RAST.CDS.1531.

Genes: Lelliottia_amnigena_S43_bc43__testmultiplegenomes.RAST.CDS.4187, Lelliottia_amnigena_S43_bc43__testmultiplegenomes.RAST.CDS.4186, Lelliottia_amnigena_S43_bc43__testmultiplegenomes.RAST.CDS.4185, Lelliottia_amnigena_S43_bc43__testmultiplegenomes.RAST.CDS.4188, Lelliottia_amnigena_S43_bc43__testmultiplegenomes.RAST.CDS.2870, Lelliottia_amnigena_S43_bc43__testmultiplegenomes.RAST.CDS.2871, Lelliottia_amnigena_S43_bc43__testmultiplegenomes.RAST.CDS.6545, Lelliottia_amnigena_S43_bc43__testmultiplegenomes.RAST.CDS.6546, Lelliottia_amnigena_S43_bc43__testmultiplegenomes.RAST.CDS.2580, Lelliottia_amnigena_S43_bc43__testmultiplegenomes.RAST.CDS.2581, Lelliottia_amnigena_S43_bc43__testmultiplegenomes.RAST.CDS.2579, Lelliottia_amnigena_S43_bc43__testmultiplegenomes.RAST.CDS.2582, Lelliottia_amnigena_S43_bc43__testmultiplegenomes.RAST.CDS.1371, Lelliottia_amnigena_S43_bc43__testmultiplegenomes.RAST.CDS.4916, Lelliottia_amnigena_S43_bc43__testmultiplegenomes.RAST.CDS.4915, Lelliottia_amnigena_S43_bc43__testmultiplegenomes.RAST.CDS.5062, Lelliottia_amnigena_S43_bc43__testmultiplegenomes.RAST.CDS.5091, Lelliottia_amnigena_S43_bc43__testmultiplegenomes.RAST.CDS.5092, Lelliottia_amnigena_S43_bc43__testmultiplegenomes.RAST.CDS.4576, Lelliottia_amnigena_S43_bc43__testmultiplegenomes.RAST.CDS.5455, Lelliottia_amnigena_S43_bc43__testmultiplegenomes.RAST.CDS.1528, Lelliottia_amnigena_S43_bc43__testmultiplegenomes.RAST.CDS.1529, Lelliottia_amnigena_S43_bc43__testmultiplegenomes.RAST.CDS.5456, Lelliottia_amnigena_S43_bc43__testmultiplegenomes.RAST.CDS.5454, Lelliottia_amnigena_S43_bc43__testmultiplegenomes.RAST.CDS.1530, Lelliottia_amnigena_S43_bc43__testmultiplegenomes.RAST.CDS.1527, Lelliottia_amnigena_S43_bc43__testmultiplegenomes.RAST.CDS.1531, Lelliottia_amnigena_S43_bc43__testmultiplegenomes.RAST.CDS.5026, Lelliottia_amnigena_S43_bc43__testmultiplegenomes.RAST.CDS.5027, Lelliottia_amnigena_S43_bc43__testmultiplegenomes.RAST.CDS.3232, Lelliottia_amnigena_S43_bc43__testmultiplegenomes.RAST.CDS.3233, Lelliottia_amnigena_S43_bc43__testmultiplegenomes.RAST.CDS.1535, Lelliottia_amnigena_S43_bc43__testmultiplegenomes.RAST.CDS.1536, Lelliottia_amnigena_S43_bc43__testmultiplegenomes.RAST.CDS.1537, Lelliottia_amnigena_S43_bc43__testmultiplegenomes.RAST.CDS.5581, Lelliottia_amnigena_S43_bc43__testmultiplegenomes.RAST.CDS.5580, Lelliottia_amnigena_S43_bc43__testmultiplegenomes.RAST.CDS.4157, Lelliottia_amnigena_S43_bc43__testmultiplegenomes.RAST.CDS.4154, Lelliottia_amnigena_S43_bc43__testmultiplegenomes.RAST.CDS.4160, Lelliottia_amnigena_S43_bc43__testmultiplegenomes.RAST.CDS.4152, Lelliottia_amnigena_S43_bc43__testmultiplegenomes.RAST.CDS.4159, Lelliottia_amnigena_S43_bc43__testmultiplegenomes.RAST.CDS.4155, Lelliottia_amnigena_S43_bc43__testmultiplegenomes.RAST.CDS.4156, Lelliottia_amnigena_S43_bc43__testmultiplegenomes.RAST.CDS.4151, Lelliottia_amnigena_S43_bc43__testmultiplegenomes.RAST.CDS.4150, Lelliottia_amnigena_S43_bc43__testmultiplegenomes.RAST.CDS.4153, Lelliottia_amnigena_S43_bc43__testmultiplegenomes.RAST.CDS.4158, Lelliottia_amnigena_S43_bc43__testmultiplegenomes.RAST.CDS.4161, Lelliottia_amnigena_S43_bc43__testmultiplegenomes.RAST.CDS.7473, Lelliottia_amnigena_S43_bc43__testmultiplegenomes.RAST.CDS.7476, Lelliottia_amnigena_S43_bc43__testmultiplegenomes.RAST.CDS.7475, Lelliottia_amnigena_S43_bc43__testmultiplegenomes.RAST.CDS.7474, Lelliottia_amnigena_S43_bc43__testmultiplegenomes.RAST.CDS.3036, Lelliottia_amnigena_S43_bc43__testmultiplegenomes.RAST.CDS.3034, Lelliottia_amnigena_S43_bc43__testmultiplegenomes.RAST.CDS.3035, Lelliottia_amnigena_S43_bc43__testmultiplegenomes.RAST.CDS.196, Lelliottia_amnigena_S43_bc43__testmultiplegenomes.RAST.CDS.195, Lelliottia_amnigena_S43_bc43__testmultiplegenomes.RAST.CDS.6433, Lelliottia_amnigena_S43_bc43__testmultiplegenomes.RAST.CDS.6205, Lelliottia_amnigena_S43_bc43__testmultiplegenomes.RAST.CDS.7015, Lelliottia_amnigena_S43_bc43__testmultiplegenomes.RAST.CDS.6206, Lelliottia_amnigena_S43_bc43__testmultiplegenomes.RAST.CDS.1449, Lelliottia_amnigena_S43_bc43__testmultiplegenomes.RAST.CDS.7016, Lelliottia_amnigena_S43_bc43__testmultiplegenomes.RAST.CDS.5444, Lelliottia_amnigena_S43_bc43__testmultiplegenomes.RAST.CDS.5443, Lelliottia_amnigena_S43_bc43__testmultiplegenomes.RAST.CDS.6187, Lelliottia_amnigena_S43_bc43__testmultiplegenomes.RAST.CDS.6432, Lelliottia_amnigena_S43_bc43__testmultiplegenomes.RAST.CDS.4044, Lelliottia_amnigena_S43_bc43__testmultiplegenomes.RAST.CDS.4043, Lelliottia_amnigena_S43_bc43__testmultiplegenomes.RAST.CDS.7456, Lelliottia_amnigena_S43_bc43__testmultiplegenomes.RAST.CDS.7457, Lelliottia_amnigena_S43_bc43__testmultiplegenomes.RAST.CDS.99, Lelliottia_amnigena_S43_bc43__testmultiplegenomes.RAST.CDS.7180, Lelliottia_amnigena_S43_bc43__testmultiplegenomes.RAST.CDS.7176, Lelliottia_amnigena_S43_bc43__testmultiplegenomes.RAST.CDS.7174, Lelliottia_amnigena_S43_bc43__testmultiplegenomes.RAST.CDS.7173, Lelliottia_amnigena_S43_bc43__testmultiplegenomes.RAST.CDS.7178, Lelliottia_amnigena_S43_bc43__testmultiplegenomes.RAST.CDS.7175, Lelliottia_amnigena_S43_bc43__testmultiplegenomes.RAST.CDS.7179, Lelliottia_amnigena_S43_bc43__testmultiplegenomes.RAST.CDS.7177